MapMan bin: Protein biosynthesis > mRNA quality control > NGD No-Go Decay
Species: Glycine max
Database: MapMan bin assignment (PLAZA 5.0)
Identifier: 17.3.3
Parent bin: Protein biosynthesis > mRNA quality control
Child terms with annotated genes: Protein biosynthesis > mRNA quality control > NGD No-Go Decay > DOM34-HBS1 aberrant mRNA detection complex (5); Protein biosynthesis > mRNA quality control > NGD No-Go Decay > Ribosome-associated Quality Control (RQC) complex (5); Protein biosynthesis > mRNA quality control > NGD No-Go Decay > peptidyl-tRNA hydrolase (VMS1) (2)

Protein biosynthesis > mRNA quality control > NGD No-Go Decay > DOM34-HBS1 aberrant mRNA detection complex (5):
LOC100798594, LOC100803618, LOC100801724, LOC100800939, LOC100793935

Protein biosynthesis > mRNA quality control > NGD No-Go Decay > Ribosome-associated Quality Control (RQC) complex (5):
- LOC100803745 (nuclear export mediator factor NEMF)
- LOC100775576 (E3 ubiquitin-protein ligase listerin)
- LOC100782476 (transcription factor 25)
- LOC100782875 (transcription factor 25)
- LOC100807437 (nuclear export mediator factor NEMF)

Protein biosynthesis > mRNA quality control > NGD No-Go Decay > peptidyl-tRNA hydrolase (VMS1) (2):
LOC100527709, LOC100808912
